L-leucine degradation in Venturia inaequalis

Class: Amino-acid degradation. Proteins placed by automatic annotation (unreviewed entries).

Sub-pathway: (S)-3-hydroxy-3-methylglutaryl-CoA from 3-isovaleryl-CoA
Step 2 of 3: methylcrotonoyl-CoA carboxylase (EC 6.4.1.4). Genes: EG327_001170 (A0A8H3U617)
  3-methylbut-2-enoyl-CoA + hydrogencarbonate + ATP = 3-methyl-(2E)-glutaconyl-CoA + ADP + phosphate + H(+) [RHEA:13589]

Not placed at a step:
Other members. Genes: EG327_001861 (A0A8H3VJ51)
